o-diquinones biosynthesis

Organism: Oryza barthii
Source: ObarthiiCyc enzyme list, placed on PMN pathways by enzyme name (computationally predicted pathway/genome database)

Identifier: PWY-6752
Synonyms: biosynthesis of o-diquinones; fruit browning
Pathway class: Aromatic Compound Biosynthesis
Expected taxonomic range: Embryophyta
Expected taxonomic range: Embryophyta
References: PMID 20039636, 7948897, 15826049, 7678763, 8098228

Summary (from the reference record of this pathway):
One of the reasons for fruit browning is the catalytic oxidation of phenolic substrates by polyphenoloxidase (PPO). Polyphenol oxidases catalyze two distinct reactions: the hydroxylation of monophenols to o-diphenols (EC 1.14.18.1), and the dehydrogenation of o-dihydroxyphenols to o-quinones (EC 1.10.3.1). The products of the latter reaction are strong electrophiles that autoxidize, forming melanin, and are also capable of covalently modifying and crosslinking a variety of cellular nucleophiles. The formation of quinone adducts, usually brown or black, is the primary effect of PPO on fruit browning [PMID 7678763]. Some PPO endogenous substrates that have been identified in the pericarp tissues include flavan-3-ols and their dimers in lychee and longan, proanthocyanidins, (+)-catechin, and phlorizin in apple, dopamine in banana, and (-)-epicatechin and proanthocyanidin A2 in rambutan [PMID 20722899]. This pathway shows the biosynthesis of a typical o-diquinone, 1,2-benzoquinone, by the action of catechol oxidases in potato tubers [PMID 7678763] and fruits of tomato plants [PMID 8098228]. In tomato the PPOs belong to a gene family of seven members. They fall into three structural classes and all are located on chromosome 8. The PPOs encode copper-binding sites typical of bacterial and fungal PPOs [PMID 8098228]. Understanding this pathway is crucial to finding ways of delaying or preventing browning, as pericarp browning of fruits has serious commercial implications for storage and transport

Steps:
1. 2 catechol + dioxygen => 2 H2O + 2 1,2-benzoquinone (EC 1.10.3.1; CATECHOL-OXIDASE-RXN)
   enzyme: catechol oxidase, encoded by OBART04G26420, OBART04G26430, OBART01G33650, OBART01G33670

Genes (4): OBART04G26420, OBART04G26430, OBART01G33650, OBART01G33670
